Gut microbiome atlas model msp_1278: Terpenoid backbone biosynthesis
Organism: unclassified Mediterranea (metagenomic species pangenome msp_1278)
16 reactions.
The model file names no subsystems; reactions are grouped by the subsystem or pathway that their identifiers have in BiGG, VMH, KEGG or MetaCyc, so a group may be only a fragment of its pathway.

1. (R)-Mevalonate:NAD+ oxidoreductase (CoA-acetylating) (rxn01500), EC 1.1.1.88
   2 NAD + CoA + Mevalonic acid ⇌ 2 NADH + 2 H+ + HMG-CoA  (cytosol)

2. ATP:(R)-mevalonate 5-phosphotransferase (rxn01607), EC 2.7.1.36
   ATP + Mevalonic acid → ADP + 5-phosphomevalonate  (cytosol)

3. ATP:(R)-5-phosphomevalonate phosphotransferase (rxn02322), EC 2.7.4.2
   ATP + 5-phosphomevalonate ⇌ ADP + 5-diphosphomevalonate  (cytosol)

4. ATP:(R)-5-diphosphomevalonate carboxy-lyase (dehydrating) (rxn00829), EC 4.1.1.33
   ATP + 5-diphosphomevalonate → ADP + Phosphate + CO2 + Isopentenyldiphosphate  (cytosol)

5. Isopentenyl-diphosphate delta3-delta2-isomerase (rxn00830), EC 5.3.3.2
   Isopentenyldiphosphate ⇌ DMAPP  (cytosol)

6. Dimethylallyl-diphosphate:isopentenyl-diphosphate (rxn01213), EC 2.5.1.1, 2.5.1.10, 2.5.1.29
   Isopentenyldiphosphate + DMAPP → PPi + Geranyldiphosphate  (cytosol)

7. Geranyl-diphosphate:isopentenyl-diphosphate geranyltrans-transferase (rxn01466), EC 2.5.1.1, 2.5.1.10, 2.5.1.29
   Isopentenyldiphosphate + Geranyldiphosphate → PPi + Farnesyldiphosphate  (cytosol)

8. trans,trans-Farnesyl-diphosphate:isopentenyl-diphosphate (rxn01486), EC 2.5.1.29
   Isopentenyldiphosphate + Farnesyldiphosphate → PPi + Geranylgeranyl diphosphate  (cytosol)

9. decaprenyl synthase (rxn10785), EC 2.5.1.91
   7 Isopentenyldiphosphate + Farnesyldiphosphate → 7 PPi + all trans Decaprenyl diphosphate  (cytosol)

10. di-trans,poly-cis-Decaprenyl-diphosphate:isopentenyl-diphosphate (rxn04308), EC 2.5.1.31
   7 Isopentenyldiphosphate + trans,trans,cis-Geranylgeranyl diphosphate → 7 PPi + Bactoprenyl diphosphate  (cytosol)

11. CTP: 2-C-Methyl-D-erythritol 4-phosphate cytidylyltransferase (rxn03907), EC 2.7.7.60
   CTP + 2-C-methyl-D-erythritol4-phosphate ⇌ PPi + 4--cytidine5-diphospho-2-C-methyl-D-erythritol  (cytosol)

12. ATP: 4-(Cytidine 5'-diphospho)-2-C-methyl-D-erythritol (rxn03908), EC 2.7.1.148
   ATP + 4--cytidine5-diphospho-2-C-methyl-D-erythritol ⇌ ADP + 2-phospho-4--cytidine5-diphospho-2-C-methyl-D-erythritol  (cytosol)

13. 2-Phospho-4-(cytidine 5'-diphospho)-2-C-methyl-D-erythritol (rxn03910), EC 4.6.1.12
   CMP + 2-C-methyl-D-erythritol2-4-cyclodiphosphate → 2-phospho-4--cytidine5-diphospho-2-C-methyl-D-erythritol  (cytosol)

14. 1-Deoxy-D-xylulose-5-phosphate isomeroreductase (rxn03958), EC 1.1.1.267
   NADP + 2-C-methyl-D-erythritol4-phosphate ⇌ NADPH + H+ + 1-deoxy-D-xylulose5-phosphate  (cytosol)

15. isopentenyl-diphosphate:NAD(P)+ oxidoreductase (rxn04113), EC 1.17.1.2
   NADPH + H+ + 1-Hydroxy-2-methyl-2-butenyl 4-diphosphate → H2O + NADP + Isopentenyldiphosphate  (cytosol)

16. 1-hydroxy-2-methyl-2-(E)-butenyl 4-diphosphate reductase (dmpp) (rxn08352), EC 1.17.1.2
   NADH + H+ + 1-Hydroxy-2-methyl-2-butenyl 4-diphosphate → H2O + NAD + DMAPP  (cytosol)